Pathway: Citrate cycle (TCA cycle) - Parasedimentitalea marina
KEGG pathway sedi00020
Organism: Parasedimentitalea marina (Prokaryotes > Bacteria > Alphaproteobacteria > Parasedimentitalea)
The steps and any description are KEGG's general ones. This genome's genes are matched to them by orthology.
Class: Metabolism > Carbohydrate metabolism

The citrate cycle (TCA cycle, Krebs cycle) is an important aerobic pathway for the final steps of the oxidation of carbohydrates and fatty acids. The cycle starts with acetyl-CoA, the activated form of acetate, derived from glycolysis and pyruvate oxidation for carbohydrates and from beta oxidation of fatty acids. The two-carbon acetyl group in acetyl-CoA is transferred to the four-carbon compound of oxaloacetate to form the six-carbon compound of citrate. In a series of reactions two carbons in citrate are oxidized to CO2 and the reaction pathway supplies NADH for use in the oxidative phosphorylation and other metabolic processes. The pathway also supplies important precursor metabolites including 2-oxoglutarate. At the end of the cycle the remaining four-carbon part is transformed back to oxaloacetate. According to the genome sequence data, many organisms seem to lack genes for the full cycle, but contain genes for specific segments.

## Citrate cycle (TCA cycle, Krebs cycle) (module M00009, complete in this genome)
(1) Acetyl-CoA + Oxaloacetate <=> Citrate. Citrate + CoA <=> Acetyl-CoA + H2O + Oxaloacetate (R00351, EC 2.3.3.1, 2.3.3.5). Catalysed by citrate synthase: gltA (EBB79_09825); 2-methylcitrate synthase: EBB79_18560.
(2) Citrate <=> Isocitrate. Citrate <=> cis-Aconitate + H2O (R01325, EC 4.2.1.3). Catalysed by aconitate hydratase A / 2-methylisocitrate dehydratase: acnA (EBB79_15180). Then: Isocitrate <=> cis-Aconitate + H2O (R01900, EC 4.2.1.3). Catalysed by aconitate hydratase A / 2-methylisocitrate dehydratase: acnA. Alternatively: Citrate <=> Isocitrate (R01324, EC 4.2.1.3). Catalysed by aconitate hydratase A / 2-methylisocitrate dehydratase: acnA.
(3) Isocitrate => 2-Oxoglutarate. Isocitrate + NADP+ <=> Oxalosuccinate + NADPH + H+ (R01899, EC 1.1.1.42). Catalysed by isocitrate dehydrogenase: EBB79_17475. Then: Oxalosuccinate <=> 2-Oxoglutarate + CO2 (R00268, EC 1.1.1.42). Catalysed by isocitrate dehydrogenase: EBB79_17475. Alternatively: Isocitrate + NADP+ <=> 2-Oxoglutarate + CO2 + NADPH + H+ (R00267, EC 1.1.1.42). Catalysed by isocitrate dehydrogenase: EBB79_17475.
(4) 2-Oxoglutarate + Enzyme N6-(lipoyl)lysine => [Dihydrolipoyllysine-residue succinyltransferase] S-succinyldihydrolipoyllysine. 2-Oxoglutarate + Thiamin diphosphate <=> 3-Carboxy-1-hydroxypropyl-ThPP + CO2 (R00621, EC 1.2.4.2). Catalysed by 2-oxoglutarate dehydrogenase E1 component: EBB79_02205. Then: 3-Carboxy-1-hydroxypropyl-ThPP + Enzyme N6-(lipoyl)lysine <=> [Dihydrolipoyllysine-residue succinyltransferase] S-succinyldihydrolipoyllysine + Thiamin diphosphate (R03316, EC 1.2.4.2). Catalysed by 2-oxoglutarate dehydrogenase E1 component: EBB79_02205. Alternatively: 2-Oxoglutarate + Enzyme N6-(lipoyl)lysine <=> [Dihydrolipoyllysine-residue succinyltransferase] S-succinyldihydrolipoyllysine + CO2 (R01700, EC 1.2.4.2). Catalysed by 2-oxoglutarate dehydrogenase E1 component: EBB79_02205.
(5) [Dihydrolipoyllysine-residue succinyltransferase] S-succinyldihydrolipoyllysine <=> Succinyl-CoA + Enzyme N6-(dihydrolipoyl)lysine. Succinyl-CoA + Enzyme N6-(dihydrolipoyl)lysine <=> CoA + [Dihydrolipoyllysine-residue succinyltransferase] S-succinyldihydrolipoyllysine (R02570, EC 2.3.1.61). Catalysed by 2-oxoglutarate dehydrogenase E2 component (dihydrolipoamide succinyltransferase): odhB (EBB79_02200).
(6) Enzyme N6-(dihydrolipoyl)lysine <=> Enzyme N6-(lipoyl)lysine. Enzyme N6-(dihydrolipoyl)lysine + NAD+ <=> Enzyme N6-(lipoyl)lysine + NADH + H+ (R07618, EC 1.8.1.4). Catalysed by dihydrolipoyl dehydrogenase: lpdA (EBB79_02185), lpdA (EBB79_12040), lpdA (EBB79_23925).
(7) Succinyl-CoA <=> Succinate. ATP + Succinate + CoA <=> ADP + Orthophosphate + Succinyl-CoA (R00405, EC 6.2.1.5). Catalysed by succinyl-CoA synthetase alpha subunit: sucD (EBB79_02215); succinyl-CoA synthetase beta subunit: EBB79_02230.
(8) Succinate <=> Fumarate. Quinone + Succinate <=> Hydroquinone + Fumarate (R02164, EC 1.3.5.1). Catalysed by succinate dehydrogenase flavoprotein subunit: EBB79_02285; succinate dehydrogenase iron-sulfur subunit: EBB79_02295; succinate dehydrogenase cytochrome b subunit: sdhC (EBB79_02275); succinate dehydrogenase membrane anchor subunit: sdhD (EBB79_02280).
(9) Fumarate <=> (S)-Malate. (S)-Malate <=> Fumarate + H2O (R01082, EC 4.2.1.2). Catalysed by fumarate hydratase subunit alpha: EBB79_23175; fumarate hydratase subunit beta: EBB79_23180; fumarate hydratase, class II: fumC (EBB79_11630).
(10) (S)-Malate <=> Oxaloacetate. (S)-Malate + NAD+ <=> Oxaloacetate + NADH + H+ (R00342, EC 1.1.1.37). Catalysed by malate dehydrogenase: mdh (EBB79_02240).

## Pyruvate oxidation, pyruvate => acetyl-CoA (module M00307, complete in this genome)
(1) Pyruvate + Thiamin diphosphate => 2-(alpha-Hydroxyethyl)thiamine diphosphate. Pyruvate + Thiamin diphosphate <=> 2-(alpha-Hydroxyethyl)thiamine diphosphate + CO2 (R00014, EC 1.2.4.1). Catalysed by pyruvate dehydrogenase E1 component subunit alpha: pdhA (EBB79_12120); pyruvate dehydrogenase E1 component subunit beta: EBB79_12125; pyruvate dehydrogenase E1 component: EBB79_11825.
(2) 2-(alpha-Hydroxyethyl)thiamine diphosphate + Enzyme N6-(lipoyl)lysine <=> [Dihydrolipoyllysine-residue acetyltransferase] S-acetyldihydrolipoyllysine + Thiamin diphosphate (R03270, EC 1.2.4.1). Catalysed by pyruvate dehydrogenase E1 component subunit alpha: pdhA; pyruvate dehydrogenase E1 component subunit beta: EBB79_12125; pyruvate dehydrogenase E1 component: EBB79_11825.
(3) [Dihydrolipoyllysine-residue acetyltransferase] S-acetyldihydrolipoyllysine <=> Acetyl-CoA + Enzyme N6-(dihydrolipoyl)lysine. Acetyl-CoA + Enzyme N6-(dihydrolipoyl)lysine <=> CoA + [Dihydrolipoyllysine-residue acetyltransferase] S-acetyldihydrolipoyllysine (R02569, EC 2.3.1.12). Catalysed by pyruvate dehydrogenase E2 component (dihydrolipoyllysine-residue acetyltransferase): EBB79_12130.
Alternative to steps 1-3: Pyruvate => Acetyl-CoA. Pyruvate + CoA + NAD+ <=> Acetyl-CoA + CO2 + NADH + H+ (R00209, EC 1.2.1.104). Catalysed by pyruvate dehydrogenase E1 component subunit alpha: pdhA; pyruvate dehydrogenase E1 component subunit beta: EBB79_12125; pyruvate dehydrogenase E1 component: EBB79_11825; dihydrolipoyl dehydrogenase: lpdA; pyruvate dehydrogenase E2 component (dihydrolipoyllysine-residue acetyltransferase): EBB79_12130.
(4) Enzyme N6-(dihydrolipoyl)lysine <=> Enzyme N6-(lipoyl)lysine. Reaction R07618 (lpdA), as in step 6 of module M00009.

## Further reactions
Oxaloacetate => Phosphoenolpyruvate. ATP + Oxaloacetate <=> ADP + Phosphoenolpyruvate + CO2 (R00341, EC 4.1.1.49). Catalysed by phosphoenolpyruvate carboxykinase (ATP): EBB79_01130.
Pyruvate => Oxaloacetate. ATP + Pyruvate + HCO3- <=> ADP + Orthophosphate + Oxaloacetate (R00344, EC 6.4.1.1). Catalysed by pyruvate carboxylase: EBB79_06085.

## Modules complete in this genome
Citrate cycle, first carbon oxidation, oxaloacetate => 2-oxoglutarate (M00010)
Citrate cycle, second carbon oxidation, 2-oxoglutarate => oxaloacetate (M00011)
Citrate cycle (TCA cycle, Krebs cycle) (M00009)
Pyruvate oxidation, pyruvate => acetyl-CoA (M00307)
